Organism: Marilutibacter alkalisoli. Proteins placed by automatic annotation (unreviewed entries).

Member: alpha,alpha-trehalose-phosphate synthase (UDP-forming) (EC 2.4.1.15). Genes: otsA (FKV23_13155, A0A514BU50)
  D-glucose 6-phosphate + UDP-alpha-D-glucose = alpha,alpha-trehalose 6-phosphate + UDP + H(+) [RHEA:18889]

Pathway: trehalose biosynthesis (glycan biosynthesis) in Marilutibacter alkalisoli.
